# Folate biosynthesis - Blautia massiliensis
KEGG pathway bmas00790
Organism: Blautia massiliensis (Prokaryotes > Bacteria > Clostridia > Blautia)
Projected from a reference pathway through KEGG orthologs, so not all of it need apply to this organism.
Class: Metabolism > Metabolism of cofactors and vitamins

PreQ1 biosynthesis, GTP => 7-Aminomethyl-7-deazaguanine (module M00988, complete in this genome)
Step 1: GTP => Formamidopyrimidine nucleoside triphosphate. GTP + H2O <=> Formamidopyrimidine nucleoside triphosphate (R00428, EC 3.5.4.16). Catalysed by GTP cyclohydrolase IA: folE (LK422_08525).
Step 2: Formamidopyrimidine nucleoside triphosphate => 2,5-Diaminopyrimidine nucleoside triphosphate. Formamidopyrimidine nucleoside triphosphate + H2O <=> 2,5-Diaminopyrimidine nucleoside triphosphate + Formate (R05046, EC 3.5.4.16). Catalysed by GTP cyclohydrolase IA: folE.
Step 3: 2,5-Diaminopyrimidine nucleoside triphosphate <=> 2,5-Diamino-6-(5'-triphosphoryl-3',4'-trihydroxy-2'-oxopentyl)-amino-4-oxopyrimidine (R05048, EC 3.5.4.16). Catalysed by GTP cyclohydrolase IA: folE.
Step 4: 2,5-Diamino-6-(5'-triphosphoryl-3',4'-trihydroxy-2'-oxopentyl)-amino-4-oxopyrimidine => 7,8-Dihydroneopterin 3'-triphosphate. 7,8-Dihydroneopterin 3'-triphosphate + H2O <=> 2,5-Diamino-6-(5'-triphosphoryl-3',4'-trihydroxy-2'-oxopentyl)-amino-4-oxopyrimidine (R04639, EC 3.5.4.16). Catalysed by GTP cyclohydrolase IA: folE.
Step 5: 7,8-Dihydroneopterin 3'-triphosphate => 6-Carboxy-5,6,7,8-tetrahydropterin. 7,8-Dihydroneopterin 3'-triphosphate + H2O <=> 6-Carboxy-5,6,7,8-tetrahydropterin + Acetaldehyde + Triphosphate (R09959, EC 4.1.2.50). Catalysed by 6-pyruvoyltetrahydropterin/6-carboxytetrahydropterin synthase: queD (LK422_17535).
Step 6: 6-Carboxy-5,6,7,8-tetrahydropterin => 7-Carboxy-7-carbaguanine. 6-Carboxy-5,6,7,8-tetrahydropterin <=> 7-Carboxy-7-carbaguanine + Ammonia (R10002, EC 4.3.99.3). Catalysed by 7-carboxy-7-deazaguanine synthase: queE (LK422_17540).
Step 7: 7-Carboxy-7-carbaguanine => 7-Cyano-7-carbaguanine. 2 ATP + Ammonia + 7-Carboxy-7-carbaguanine <=> 2 AMP + 2 Diphosphate + 7-Cyano-7-carbaguanine (R09978, EC 6.3.4.20). Catalysed by 7-cyano-7-deazaguanine synthase: queC (LK422_17545).
Step 8: 7-Cyano-7-carbaguanine => 7-Aminomethyl-7-carbaguanine. 7-Aminomethyl-7-carbaguanine + 2 NADP+ <=> 7-Cyano-7-carbaguanine + 2 NADPH + 2 H+ (R07605, EC 1.7.1.13). Catalysed by 7-cyano-7-deazaguanine reductase: queF (LK422_17550).

Tetrahydrofolate biosynthesis, GTP => THF (module M00126, partly present)
Step 1: GTP => Formamidopyrimidine nucleoside triphosphate. Reaction R00428 (folE), as in step 1 of module M00988.
Step 2: Formamidopyrimidine nucleoside triphosphate => 2,5-Diaminopyrimidine nucleoside triphosphate. Reaction R05046 (folE), as in step 2 of module M00988.
Step 3: 2,5-Diaminopyrimidine nucleoside triphosphate => 2,5-Diamino-6-(5'-triphosphoryl-3',4'-trihydroxy-2'-oxopentyl)-amino-4-oxopyrimidine. Reaction R05048 (folE), as in step 3 of module M00988.
Step 4: 2,5-Diamino-6-(5'-triphosphoryl-3',4'-trihydroxy-2'-oxopentyl)-amino-4-oxopyrimidine => 7,8-Dihydroneopterin 3'-triphosphate. Reaction R04639 (folE), as in step 4 of module M00988.
Step 5: 7,8-Dihydroneopterin 3'-triphosphate => Dihydroneopterin phosphate. Reaction R04638. No gene is listed for this step.
Step 6: Dihydroneopterin phosphate => 7,8-Dihydroneopterin. Reaction R04621. No gene is listed for this step.
Step 7: 7,8-Dihydroneopterin => 6-(Hydroxymethyl)-7,8-dihydropterin. 7,8-Dihydroneopterin <=> Glycolaldehyde + 6-(Hydroxymethyl)-7,8-dihydropterin (R03504, EC 4.1.2.25). Catalysed by dihydroneopterin aldolase / 2-amino-4-hydroxy-6-hydroxymethyldihydropteridine diphosphokinase: folK (LK422_08540).
Step 8: 6-(Hydroxymethyl)-7,8-dihydropterin => 6-Hydroxymethyl-7,8-dihydropterin diphosphate. ATP + 6-(Hydroxymethyl)-7,8-dihydropterin <=> AMP + 6-Hydroxymethyl-7,8-dihydropterin diphosphate (R03503, EC 2.7.6.3). Catalysed by dihydroneopterin aldolase / 2-amino-4-hydroxy-6-hydroxymethyldihydropteridine diphosphokinase: folK.
Step 9: From the product of step 7: 6-(Hydroxymethyl)-7,8-dihydropterin => Dihydropteroate. 6-(Hydroxymethyl)-7,8-dihydropterin + 4-Aminobenzoate <=> Dihydropteroate + H2O (R03066, EC 2.5.1.15). Catalysed by dihydropteroate synthase: folP (LK422_08535).
Step 10: From the product of step 8: 6-Hydroxymethyl-7,8-dihydropterin diphosphate => Dihydropteroate. 6-Hydroxymethyl-7,8-dihydropterin diphosphate + 4-Aminobenzoate <=> Diphosphate + Dihydropteroate (R03067, EC 2.5.1.15). Catalysed by dihydropteroate synthase: folP.
Step 11: Dihydropteroate => Dihydrofolate. ATP + Dihydropteroate + L-Glutamate <=> ADP + Orthophosphate + Dihydrofolate (R02237, EC 6.3.2.12, 6.3.2.17). Catalysed by dihydrofolate synthase / folylpolyglutamate synthase: LK422_05270, LK422_13170.
Step 12: Dihydrofolate <=> Tetrahydrofolate. Tetrahydrofolate + NAD+ <=> Dihydrofolate + NADH + H+ (R00936, EC 1.5.1.3). Catalysed by dihydrofolate reductase: LK422_11775. Alternatively: Tetrahydrofolate + NADP+ <=> Dihydrofolate + NADPH + H+ (R00939, EC 1.5.1.3). Catalysed by dihydrofolate reductase: LK422_11775.

Further reactions
  GTP => 2,5-Diamino-6-(5-phospho-D-ribosylamino)pyrimidin-4(3H)-one. GTP + 4 H2O <=> Formate + 2,5-Diamino-6-(5-phospho-D-ribosylamino)pyrimidin-4(3H)-one + 2 Orthophosphate (R00425, EC 3.5.4.25). Catalysed by 3,4-dihydroxy 2-butanone 4-phosphate synthase / GTP cyclohydrolase II: LK422_10065.
  7,8-Dihydroneopterin 3'-triphosphate => 6-Pyruvoyltetrahydropterin. 7,8-Dihydroneopterin 3'-triphosphate <=> 6-Pyruvoyltetrahydropterin + Triphosphate (R04286, EC 4.2.3.12). Catalysed by 6-pyruvoyltetrahydropterin/6-carboxytetrahydropterin synthase: queD.
  GTP => (8S)-3',8-Cyclo-7,8-dihydroguanosine 5'-triphosphate. GTP + S-Adenosyl-L-methionine + Reduced acceptor <=> (8S)-3',8-Cyclo-7,8-dihydroguanosine 5'-triphosphate + 5'-Deoxyadenosine + L-Methionine + Acceptor (R09394, EC 4.1.99.22). Catalysed by GTP 3',8-cyclase: moaA (LK422_15675), moaA (LK422_16350).
  (8S)-3',8-Cyclo-7,8-dihydroguanosine 5'-triphosphate => Precursor Z. (8S)-3',8-Cyclo-7,8-dihydroguanosine 5'-triphosphate + H2O <=> Precursor Z + Diphosphate (R11372, EC 4.6.1.17). Catalysed by cyclic pyranopterin monophosphate synthase: moaC (LK422_15680).
  Molybdopterin => Adenylated molybdopterin. ATP + Molybdopterin <=> Diphosphate + Adenylated molybdopterin (R09726, EC 2.7.7.75). Catalysed by molybdopterin adenylyltransferase: LK422_15670, LK422_16345.
  Dihydrofolate <=> Folate. Dihydrofolate + NAD+ <=> Folate + NADH + H+ (R02235, EC 1.5.1.3). Catalysed by dihydrofolate reductase: LK422_11775.
  Folate => Tetrahydrofolate. Tetrahydrofolate + 2 NAD+ <=> Folate + 2 NADH + 2 H+ (R00937, EC 1.5.1.3). Catalysed by dihydrofolate reductase: LK422_11775.
  Tetrahydrofolate <=> THF-L-glutamate. ATP + Tetrahydrofolate + L-Glutamate <=> ADP + Orthophosphate + THF-L-glutamate (R00942, EC 6.3.2.17). Catalysed by dihydrofolate synthase / folylpolyglutamate synthase: LK422_05270, LK422_13170.
  Folate => Tetrahydrofolate. Tetrahydrofolate + 2 NADP+ <=> Folate + 2 NADPH + 2 H+ (R00940, EC 1.5.1.3). Catalysed by dihydrofolate reductase: LK422_11775.
  Dihydrofolate <=> Folate. Dihydrofolate + NADP+ <=> Folate + NADPH + H+ (R02236, EC 1.5.1.3). Catalysed by dihydrofolate reductase: LK422_11775.
  7,8-Dihydrobiopterin => Tetrahydrobiopterin. Tetrahydrobiopterin + NADP+ <=> 7,8-Dihydrobiopterin + NADPH + H+ (R11765, EC 1.5.1.3). Catalysed by dihydrofolate reductase: LK422_11775.
  Chorismate => 4-Amino-4-deoxychorismate. Chorismate + L-Glutamine <=> 4-Amino-4-deoxychorismate + L-Glutamate (R01716, EC 2.6.1.85). Catalysed by para-aminobenzoate synthetase component II: LK422_05520; para-aminobenzoate synthetase component I: pabB (LK422_05525).
  4-Amino-4-deoxychorismate => 4-Aminobenzoate. 4-Amino-4-deoxychorismate <=> 4-Aminobenzoate + Pyruvate (R05553, EC 4.1.3.38). Catalysed by 4-amino-4-deoxychorismate lyase: LK422_05530.
  THF-polyglutamate <=> THF-polyglutamate. ATP + THF-polyglutamate(n) + L-Glutamate <=> ADP + Orthophosphate + THF-polyglutamate(n+1) (R04241, EC 6.3.2.17). Catalysed by dihydrofolate synthase / folylpolyglutamate synthase: LK422_05270, LK422_13170.

Compounds on the reference map, across all species
GTP; Tetrahydrofolate; 5-Phospho-alpha-D-ribose 1-diphosphate; 4-Hydroxybenzoate; Chorismate; Glycolaldehyde; Dihydrobiopterin; Tetrahydrobiopterin; Dihydrofolate; Folate; 4-Aminobenzoate; Sepiapterin; Dihydropteroate; 5,6,7,8-Tetrahydromethanopterin; 6-(Hydroxymethyl)-7,8-dihydropterin; 2,5-Diamino-6-(5-phospho-D-ribosylamino)pyrimidin-4(3H)-one; Pyrimidodiazepine; 7,8-Dihydrobiopterin; THF-polyglutamate; 6-Pyruvoyltetrahydropterin; 6-Lactoyl-5,6,7,8-tetrahydropterin; 6-Hydroxymethyl-7,8-dihydropterin diphosphate; 7,8-Dihydroneopterin; 7,8-Dihydroneopterin 3'-triphosphate; Formamidopyrimidine nucleoside triphosphate; 2,5-Diaminopyrimidine nucleoside triphosphate; Molybdopterin; Dihydroneopterin phosphate; Neopterin; 7,8-Dihydromethanopterin; 2,5-Diamino-6-(5'-triphosphoryl-3',4'-trihydroxy-2'-oxopentyl)-amino-4-oxopyrimidine; Biopterin; THF-L-glutamate; 4-Amino-4-deoxychorismate; 4a-Hydroxytetrahydrobiopterin; 7-Cyano-7-carbaguanine; 7-Aminomethyl-7-carbaguanine; Molybdoenzyme molybdenum cofactor; Precursor Z; Tetrahydrosarcinapterin; Adenylated molybdopterin; Guanylyl molybdenum cofactor; 6-Carboxy-5,6,7,8-tetrahydropterin; 7-Carboxy-7-carbaguanine; L-threo-Tetrahydrobiopterin; 4-(beta-D-Ribofuranosyl)aniline 5'-phosphate; N-[(7,8-Dihydropterin-6-yl)methyl]-4-(beta-D-ribofuranosyl)aniline 5'-phosphate; 7,8-Dihydroneopterin 2'-phosphate; 7,8-Dihydroneopterin 2',3'-cyclic phosphate; 5,6,7,8-Tetrahydromonapterin; 7,8-Dihydromonapterin; 7,8-Dihydroxanthopterin; 7,8-Dihydromonapterin 3'-triphosphate; 4-(beta-D-Ribofuranosyl)phenol 5'-phosphate; (8S)-3',8-Cyclo-7,8-dihydroguanosine 5'-triphosphate; Cytidylyl molybdenum cofactor; Thio-molybdenum cofactor; 6-(1'-Hydroxy-2'-oxopropyl)-tetrahydropterin

Modules complete in this genome
  PreQ1 biosynthesis, GTP => 7-Aminomethyl-7-deazaguanine (M00988)

Related pathways
  Purine metabolism; Benzoate degradation; Phenylalanine, tyrosine and tryptophan biosynthesis; One carbon pool by folate; Methane metabolism
